A KEGG organism pathway
Organism: Streptomyces laculatispora (Prokaryotes > Bacteria > Actinomycetota > Streptomyces)
Genes are placed on KEGG's reference pathway by orthology. The organism may not use every step.
Only part of this genome's gene assignments is listed here.

Genes:
* P8A22_00025: phospholipase C, phosphocholine-specific [K01114; EC 3.1.4.3]
* P8A22_04890: phospholipase C, phosphocholine-specific [K01114; EC 3.1.4.3]
* P8A22_28655: 3-deoxy-7-phosphoheptulonate synthase class II [K01626; EC 2.5.1.54]
* P8A22_29075: anthranilate synthase component I [K01657; EC 4.1.3.27]
* P8A22_29955: polysaccharide lyase family 1 protein [K01728; EC 4.2.2.2]
* P8A22_01065: long-chain fatty acid--CoA ligase [K01897; EC 6.2.1.3]
* P8A22_35520: long-chain fatty acid--CoA ligase [K01897; EC 6.2.1.3]
* P8A22_05620: ABC transporter ATP-binding protein [K01995]
* P8A22_08550: ABC transporter ATP-binding protein [K01995]
* P8A22_27570: ABC transporter ATP-binding protein [K01995]
* P8A22_29320: ABC transporter ATP-binding protein [K01995]
* P8A22_05625: ABC transporter ATP-binding protein [K01996]
* P8A22_08555: ABC transporter ATP-binding protein [K01996]
* P8A22_27565: ABC transporter ATP-binding protein [K01996]
* P8A22_29315: ABC transporter ATP-binding protein [K01996]
* P8A22_05615: branched-chain amino acid ABC transporter permease [K01997]
* P8A22_08545: ABC transporter permease [K01997, K01998]
* P8A22_27560: branched-chain amino acid ABC transporter permease [K01997]
* P8A22_29330: branched-chain amino acid ABC transporter permease [K01997]
* P8A22_05610: branched-chain amino acid ABC transporter permease [K01998]
* P8A22_27555: branched-chain amino acid ABC transporter permease [K01998]
* P8A22_29325: branched-chain amino acid ABC transporter permease [K01998]
* P8A22_08540: ABC transporter substrate-binding protein [K01999]
* P8A22_16640: ABC transporter substrate-binding protein [K01999]
* P8A22_27575: substrate-binding domain-containing protein [K01999]
* P8A22_29335: branched-chain amino acid ABC transporter substrate-binding protein [K01999]
* P8A22_11215: ABC transporter ATP-binding protein [K02031]
* secA (P8A22_24235): preprotein translocase subunit SecA [K03070; EC 7.4.2.8]
* secE (P8A22_15800): preprotein translocase subunit SecE [K03073]
* secG (P8A22_29650): preprotein translocase subunit SecG [K03075]
* secY (P8A22_15480): preprotein translocase subunit SecY [K03076]
* ffh (P8A22_10445): signal recognition particle subunit SRP54 [K03106; EC 3.6.5.4]
* ftsY (P8A22_10475): fused signal recognition particle receptor [K03110]
* yajC (P8A22_32470): preprotein translocase subunit YajC [K03210]
* P8A22_09105: response regulator [K07667]
* P8A22_13360: dipeptide ABC transporter ATP-binding protein [K10823]
* P8A22_13410: dipeptide ABC transporter ATP-binding protein [K10823]
* P8A22_21410: Crp/Fnr family transcriptional regulator [K10914]
* ribD (P8A22_32835): diaminohydroxyphosphoribosylaminopyrimidine deaminase / 5-amino-6-(5-phosphoribosylamino)uracil reductase [K11752; EC 3.5.4.26, 1.1.1.193]
* secD (P8A22_05260): SecD/SecF fusion protein [K12257]
* P8A22_13380: ABC transporter substrate-binding protein [K15580]
* P8A22_13430: ABC transporter substrate-binding protein [K15580]
* P8A22_13375: ABC transporter permease [K15581]
* P8A22_13425: ABC transporter permease [K15581]
* P8A22_13370: ABC transporter permease [K15582]
* P8A22_13420: ABC transporter permease [K15582]
* P8A22_13365: ABC transporter ATP-binding protein [K15583]
* P8A22_13415: ABC transporter ATP-binding protein [K15583]

The pathway described above: Quorum sensing - Streptomyces laculatispora
KEGG pathway slai02024
Class: Cellular Processes > Cellular community - prokaryotes

Quorum sensing (QS) is a regulatory system that allows bacteria to share information about cell density and adjust gene expression accordingly. All QS bacteria produce and release chemical signal molecules called autoinducers (AIs) that increase in concentration as a function of cell density. The most commonly studied AIs belong to one of the following three categories: acylated homoserine lactones, also referred to as AI-1, used by Gram-negative bacteria; peptide signals, used by Gram-positive bacteria; and AI-2, used by both Gram-negative and Gram-positive bacteria. QS can be divided into at least 4 steps: production of AIs by the bacterial cell; release of AIs, either actively or passively, into the surrounding environment; recognition of AIs by specific receptors; and leading to changes in gene regulation once they exceed a threshold concentration. The processes controlled by QS include virulence, competence, conjugation, antibiotic production, motility, sporulation, and biofilm formation.
